138300.6 (emmamglass/ProbioticsAndWomensHealth): Biotin metabolism
Organism: Kytococcus schroeteri
7 reactions and 9 genes.
The model file names no subsystems; reactions are grouped by the subsystem or pathway that their identifiers have in BiGG, VMH, KEGG or MetaCyc, so a group may be only a fragment of its pathway.
Identifiers like enf:AKI40_2221 are KEGG genes, often of other species, which seem to stand in for this genome's matching genes.

1. S-Adenosyl-L-Methionine:Malonyl-Coa O-Methyltransferase, EC 2.1.1.197
   S-Adenosyl-L-methionine + Malonyl-CoA <=> Malonyl-CoA methyl ester + S-Adenosyl-homocysteine  (cytosol)
   Genes: enf:AKI40_2221 or sod:Sant_2733

2. Biotin:CoA ligase (AMP-forming), EC 6.2.1.11, 6.3.4.10, 6.3.4.11
   BIOT + ATP => Biotinyl-5-AMP + PPi  (cytosol)
   Genes: wci:WS105_0555 or kse:Ksed_08350

3. Biotinyl-5'-AMP:apo-[carboxylase] ligase (AMP-forming), EC 6.3.4.10, 6.3.4.11, 6.3.4.15
   Apo-[carboxylase] + Biotinyl-5-AMP <=> Holo-[carboxylase] + AMP + 2 H+  (cytosol)
   Genes: wci:WS105_0555 or kse:Ksed_08350

4. 6-Carboxyhexanoyl-Coa:L-Alanine C-Carboxyhexanoyltransferase (Decarboxylating), EC 2.3.1.47
   Pimeloyl-CoA + L-Alanine + H+ <=> 8-Amino-7-oxononanoate + CoA + CO2  (cytosol)
   Genes: sky:D0C37_29870

5. 7,8-diaminonanoate transaminase, EC 2.6.1.62
   8-Amino-7-oxononanoate + S-Adenosyl-L-methionine <=> 7-8-Diaminononanoate + S-Adenosyl-4-methylthio-2-oxobutanoate  (cytosol)
   Genes: kfl:Kfla_6013

6. 7,8-Diaminononanoate:carbon-dioxide cyclo-ligase, EC 6.3.3.3
   ATP + CO2 + 7-8-Diaminononanoate => Dethiobiotin + ADP + Phosphate + 3 H+  (cytosol)
   Genes: sast:CD934_29465 or sgl:SG1466

7. Pimelyl-[Acyl-Carrier Protein] Methyl Ester Hydrolase, EC 3.1.1.85
   O-[S-(6-methoxycarbonylhexanoyl)pantetheine-4'-phosphoryl]-L-serine(1-) residue + H2O <=> 7-Hydroxy-7-oxoheptanoyl-[acyl-carrier protein] + Methanol  (cytosol)
   Genes: tak:Tharo_2039